Organism: Cucumis sativus
Source: MapMan bin assignment (MapMan store resource 536)

Genes assigned to this bin (1):
- csav3_2g034210

MapMan bin: External stimuli response > pathogen > pattern-triggered immunity (PTI) network > fungal elicitor response > CERK1-LYK5 chitin receptor complex > component LYK5
Identifier: 26.9.1.2.1.1
Parent bin: External stimuli response > pathogen > pattern-triggered immunity (PTI) network > fungal elicitor response > CERK1-LYK5 chitin receptor complex
